A6IZB3
Organism: Rattus norvegicus (translated from human by orthology)
Evidence: text mining, prediction, high-throughput screens or automatic expansion of pathway diagrams; not curated as such by hand
Identifier: A6IZB3

Text-mined or predicted regulation:
- E2f4 regulates transcription of A6IZB3 [HTRIdb, PAZAR, DoRothEA confidence D; PMID 17531812]
- Transcription factors without a cited paper, each regulates transcription of A6IZB3: A0A8I5ZMQ8, Egr1, Fos, Gata3, Tfap2c, Tp53 [PAZAR, DoRothEA confidence D]; Ep300 [ENCODE-distal]